Organism: Rahnella sikkimica. Proteins placed by automatic annotation (unreviewed entries).

Member: aconitate hydratase (EC 4.2.1.3); 2-methylisocitrate dehydratase (EC 4.2.1.99). Genes: BV494_13295 (A0A2L1USB5)
  citrate = D-threo-isocitrate [RHEA:10336]
  (2S,3R)-3-hydroxybutane-1,2,3-tricarboxylate = 2-methyl-cis-aconitate + H2O [RHEA:17941]

Pathway: propanoate degradation (organic acid metabolism) in Rahnella sikkimica.
